# Glycine, serine and threonine metabolism - Ethanoligenens harbinense
KEGG pathway eha00260
Organism: Ethanoligenens harbinense (Prokaryotes > Bacteria > Clostridia > Ethanoligenens)
Projected from a reference pathway through KEGG orthologs, so not all of it need apply to this organism.
Class: Metabolism > Amino acid metabolism

Threonine biosynthesis, aspartate => homoserine => threonine (module M00018, complete in this genome)
(1) L-Aspartate => 4-Phospho-L-aspartate. ATP + L-Aspartate <=> ADP + 4-Phospho-L-aspartate (R00480, EC 2.7.2.4). Catalysed by aspartate kinase: Ethha_2765.
(2) 4-Phospho-L-aspartate => L-Aspartate 4-semialdehyde. L-Aspartate 4-semialdehyde + Orthophosphate + NADP+ <=> 4-Phospho-L-aspartate + NADPH + H+ (R02291, EC 1.2.1.11). Catalysed by aspartate-semialdehyde dehydrogenase: Ethha_1424.
(3) L-Aspartate 4-semialdehyde <=> L-Homoserine. L-Homoserine + NAD+ <=> L-Aspartate 4-semialdehyde + NADH + H+ (R01773, EC 1.1.1.3). Catalysed by homoserine dehydrogenase: Ethha_2767. Alternatively: L-Homoserine + NADP+ <=> L-Aspartate 4-semialdehyde + NADPH + H+ (R01775, EC 1.1.1.3). Catalysed by homoserine dehydrogenase: Ethha_2767.
(4) L-Homoserine => O-Phospho-L-homoserine. ATP + L-Homoserine <=> ADP + O-Phospho-L-homoserine (R01771, EC 2.7.1.39). Catalysed by homoserine kinase: Ethha_2766.
(5) O-Phospho-L-homoserine => L-Threonine. O-Phospho-L-homoserine + H2O <=> L-Threonine + Orthophosphate (R01466, EC 4.2.3.1). Catalysed by threonine synthase: Ethha_0435.

Serine biosynthesis, glycerate-3P => serine (module M00020, partly present)
(1) 3-Phospho-D-glycerate <=> 3-Phosphonooxypyruvate. 3-Phospho-D-glycerate + NAD+ <=> 3-Phosphonooxypyruvate + NADH + H+ (R01513, EC 1.1.1.95). Catalysed by D-3-phosphoglycerate dehydrogenase / 2-oxoglutarate reductase: Ethha_0033.
(2) 3-Phosphonooxypyruvate <=> O-Phospho-L-serine. O-Phospho-L-serine + 2-Oxoglutarate <=> 3-Phosphonooxypyruvate + L-Glutamate (R04173, EC 2.6.1.52). Catalysed by phosphoserine aminotransferase: Ethha_0032.
(3) O-Phospho-L-serine => L-Serine. Reaction R00582. No gene is listed for this step.

Further reactions
  Glycine <=> L-Serine. 5,10-Methylenetetrahydrofolate + Glycine + H2O <=> Tetrahydrofolate + L-Serine (R00945, EC 2.1.2.1). Catalysed by glycine hydroxymethyltransferase: Ethha_0447.
  L-Serine => Pyruvate. L-Serine <=> Pyruvate + Ammonia (R00220, EC 4.3.1.19). Catalysed by threonine dehydratase: Ethha_2242.
  Betaine aldehyde => Betaine. Betaine aldehyde + NAD+ + H2O <=> Betaine + NADH + 2 H+ (R02565, EC 1.2.1.8). Catalysed by betaine-aldehyde dehydrogenase: Ethha_0578.
  Betaine aldehyde => Betaine. Betaine aldehyde + NADP+ + H2O <=> Betaine + NADPH + 2 H+ (R02566, EC 1.2.1.8). Catalysed by betaine-aldehyde dehydrogenase: Ethha_0578.
  L-Threonine => 2-Oxobutanoate. L-Threonine <=> 2-Oxobutanoate + Ammonia (R00996, EC 4.3.1.19). Catalysed by threonine dehydratase: Ethha_2242.
  L-Serine => L-Tryptophan. L-Serine + Indoleglycerol phosphate <=> L-Tryptophan + D-Glyceraldehyde 3-phosphate + H2O (R02722, EC 4.2.1.20). Catalysed by tryptophan synthase alpha chain: Ethha_1326; tryptophan synthase beta chain: Ethha_1325.
  2-Phospho-D-glycerate <=> 3-Phospho-D-glycerate (R01518, EC 5.4.2.11, 5.4.2.12). Catalysed by 2,3-bisphosphoglycerate-dependent phosphoglycerate mutase: Ethha_1382; 2,3-bisphosphoglycerate-independent phosphoglycerate mutase: Ethha_1549.

Modules complete in this genome
  Threonine biosynthesis, aspartate => homoserine => threonine (M00018)
